Pathway: Aminobenzoate degradation - Collimonas fungivorans
KEGG pathway cfu00627
Organism: Collimonas fungivorans (Prokaryotes > Bacteria > Betaproteobacteria > Collimonas)
Projected from a reference pathway through KEGG orthologs, so not all of it need apply to this organism.
Class: Metabolism > Xenobiotics biodegradation and metabolism

Reactions
* Phenol => 4-Hydroxybenzoate. 4-Hydroxybenzoate <=> Phenol + CO2 (R01238, EC 4.1.1.61). Catalysed by flavin prenyltransferase: ubiX (CFU_3901).
* Crotonoyl-CoA => (S)-3-Hydroxybutanoyl-CoA. (S)-3-Hydroxybutanoyl-CoA <=> Crotonoyl-CoA + H2O (R03026, EC 4.2.1.17). Catalysed by enoyl-CoA hydratase: paaF (CFU_0708).
* Benzamide => Benzoate. Benzamide + H2O <=> Benzoate + Ammonia (R05590, EC 3.5.1.4). Catalysed by amidase: amiE (CFU_2925).
* 3-Hydroxyaminophenol <=> Aminohydroquinone (R06988, EC 5.4.4.3). Catalysed by 3-(hydroxyamino)phenol mutase: glnA (CFU_3539).
* 3-Hydroxyaminophenol <=> 4-Aminocatechol (R09284, EC 5.4.4.3). Catalysed by 3-(hydroxyamino)phenol mutase: glnA.
